# Golga4
Organism: Mus musculus (translated from human by orthology)
Evidence: text mining, prediction, high-throughput screens or automatic expansion of pathway diagrams; not curated as such by hand
Identifier: Q91VW5
Protein name: Golgin subfamily A member 4

Text-mined or predicted regulation:
- Prkacb (cAMP-dependent protein kinase catalytic subunit beta) acts on Golga4 [NetworKIN; PMID 17570479]
- Transcription factors without a cited paper, each regulates transcription of Golga4: Ctcf, Ets1, Fos, Foxa1, Gata2, Hnf4a, Mitf, Sox2, Spi1, Tfap2c, Znf263 [PAZAR, DoRothEA confidence D]; Nr2c2 [ReMap, DoRothEA confidence D]
- Phosphorylation at Ser72 by Prkacb [KEA; PMID 17570479]
- Phosphorylation at Ser93 by Prkacb [KEA; PMID 17570479]